Adenosylcobalamin biosynthesis in Shewanella maritima

Class: Cofactor biosynthesis. Proteins placed by automatic annotation (unreviewed entries).

Sub-pathway: adenosylcobalamin from cob(II)yrinate a,c-diamide
Step 2 of 7: corrinoid adenosyltransferase (EC 2.5.1.17). Genes: EXU30_04705 (A0A411PFA1)
  2 cob(II)yrinate a,c diamide + reduced [electron-transfer flavoprotein] + 2 ATP = 2 adenosylcob(III)yrinate a,c-diamide + 2 triphosphate + oxidized [electron-transfer flavoprotein] + 3 H(+) [RHEA:11528]
  2 cob(II)alamin + reduced [electron-transfer flavoprotein] + 2 ATP = 2 adenosylcob(III)alamin + 2 triphosphate + oxidized [electron-transfer flavoprotein] + 3 H(+) [RHEA:28671]
Step 2 of 7: corrinoid adenosyltransferase (EC 2.5.1.17). Genes: cobO (EXU30_15185, A0A411PJW1)
  2 cob(II)alamin + reduced [electron-transfer flavoprotein] + 2 ATP = 2 adenosylcob(III)alamin + 2 triphosphate + oxidized [electron-transfer flavoprotein] + 3 H(+) [RHEA:28671]
  2 cob(II)yrinate a,c diamide + reduced [electron-transfer flavoprotein] + 2 ATP = 2 adenosylcob(III)yrinate a,c-diamide + 2 triphosphate + oxidized [electron-transfer flavoprotein] + 3 H(+) [RHEA:11528]
Step 5 of 7: adenosylcobinamide-phosphate guanylyltransferase (EC 2.7.7.62); adenosylcobinamide kinase (EC 2.7.1.156). Genes: cobU (EXU30_15175, A0A411PKB2)
  adenosylcob(III)inamide phosphate + GTP + H(+) = adenosylcob(III)inamide-GDP + diphosphate [RHEA:22712]
  adenosylcob(III)inamide + GTP = adenosylcob(III)inamide phosphate + GDP + H(+) [RHEA:15765]
  adenosylcob(III)inamide + ATP = adenosylcob(III)inamide phosphate + ADP + H(+) [RHEA:15769]
Step 7 of 7: adenosylcobinamide-GDP ribazoletransferase (EC 2.7.8.26). Genes: cobS (EXU30_15170, A0A411PJZ0)
  alpha-ribazole + adenosylcob(III)inamide-GDP = adenosylcob(III)alamin + GMP + H(+) [RHEA:16049]
  alpha-ribazole 5'-phosphate + adenosylcob(III)inamide-GDP = adenosylcob(III)alamin 5'-phosphate + GMP + H(+) [RHEA:23560]

Not placed at a step:
Other members. Genes: EXU30_15290 (A0A411PK13), cobQ (EXU30_15180, A0A411PN26)
